MapMan bin: Cell division > meiotic recombination > meiotic crossover > class I interference-sensitive crossover pathway > MutL-gamma endonuclease heterodimer > component MLH3
Species: Manihot esculenta
Database: MapMan bin assignment (MapMan store resource 540)
Identifier: 13.3.5.1.2.2
Parent bin: Cell division > meiotic recombination > meiotic crossover > class I interference-sensitive crossover pathway > MutL-gamma endonuclease heterodimer

Genes assigned to this bin (1):
- LOC110609120 (DNA mismatch repair protein MLH3)
